# Phenylalanine, tyrosine and tryptophan biosynthesis - Macrococcus sp. IME1552
KEGG pathway macr00400
Organism: Macrococcus sp. IME1552 (Prokaryotes > Bacteria > Bacilli > Macrococcus)
Derived from the reference map by orthology, which does not show that the pathway is active here.
Class: Metabolism > Amino acid metabolism

Shikimate pathway, phosphoenolpyruvate + erythrose-4P => chorismate (module M00022, complete in this genome)
Step 1: Phosphoenolpyruvate + D-Erythrose 4-phosphate => 2-Dehydro-3-deoxy-D-arabino-heptonate 7-phosphate. Phosphoenolpyruvate + D-Erythrose 4-phosphate + H2O <=> 2-Dehydro-3-deoxy-D-arabino-heptonate 7-phosphate + Orthophosphate (R01826, EC 2.5.1.54). Catalysed by 3-deoxy-7-phosphoheptulonate synthase / chorismate mutase: BHM04_01815.
Step 2: 2-Dehydro-3-deoxy-D-arabino-heptonate 7-phosphate => 3-Dehydroquinate. 2-Dehydro-3-deoxy-D-arabino-heptonate 7-phosphate <=> 3-Dehydroquinate + Orthophosphate (R03083, EC 4.2.3.4). Catalysed by 3-dehydroquinate synthase: BHM04_03510.
Step 3: 3-Dehydroquinate <=> 3-Dehydroshikimate. 3-Dehydroquinate <=> 3-Dehydroshikimate + H2O (R03084, EC 4.2.1.10). Catalysed by 3-dehydroquinate dehydratase I: BHM04_06855.
Step 4: 3-Dehydroshikimate <=> Shikimate. Shikimate + NADP+ <=> 3-Dehydroshikimate + NADPH + H+ (R02413, EC 1.1.1.25). Catalysed by shikimate dehydrogenase: BHM04_02745.
Step 5: Shikimate => Shikimate 3-phosphate. ATP + Shikimate <=> ADP + Shikimate 3-phosphate (R02412, EC 2.7.1.71). Catalysed by shikimate kinase: BHM04_03095.
Step 6: Shikimate 3-phosphate <=> 5-O-(1-Carboxyvinyl)-3-phosphoshikimate. Phosphoenolpyruvate + Shikimate 3-phosphate <=> Orthophosphate + 5-O-(1-Carboxyvinyl)-3-phosphoshikimate (R03460, EC 2.5.1.19). Catalysed by 3-phosphoshikimate 1-carboxyvinyltransferase: BHM04_03515.
Step 7: 5-O-(1-Carboxyvinyl)-3-phosphoshikimate => Chorismate. 5-O-(1-Carboxyvinyl)-3-phosphoshikimate <=> Chorismate + Orthophosphate (R01714, EC 4.2.3.5). Catalysed by chorismate synthase: BHM04_03505.

Tyrosine biosynthesis, chorismate => HPP => tyrosine (module M00025, partly present)
Step 1: Chorismate <=> Prephenate (R01715, EC 5.4.99.5). Catalysed by chorismate mutase: BHM04_02530; 3-deoxy-7-phosphoheptulonate synthase / chorismate mutase: BHM04_01815.
Step 2: Prephenate <=> 3-(4-Hydroxyphenyl)pyruvate. Prephenate + NAD+ <=> 3-(4-Hydroxyphenyl)pyruvate + CO2 + NADH + H+ (R01728, EC 1.3.1.12). Catalysed by prephenate dehydrogenase: BHM04_08725.
Step 3: 3-(4-Hydroxyphenyl)pyruvate <=> L-Tyrosine. L-Tyrosine + 2-Oxoglutarate <=> 3-(4-Hydroxyphenyl)pyruvate + L-Glutamate (R00734, EC 2.6.1.1, 2.6.1.9). Catalysed by aspartate aminotransferase: BHM04_03595; histidinol-phosphate aminotransferase: BHM04_07190.

Further reactions
- Phenylpyruvate <=> L-Phenylalanine. L-Phenylalanine + 2-Oxoglutarate <=> Phenylpyruvate + L-Glutamate (R00694, EC 2.6.1.1, 2.6.1.9). Catalysed by aspartate aminotransferase: BHM04_03595; histidinol-phosphate aminotransferase: BHM04_07190.

Compounds on the reference map, across all species
Phosphoenolpyruvate; L-Tryptophan; L-Phenylalanine; L-Tyrosine; Anthranilate; 5-Phospho-alpha-D-ribose 1-diphosphate; Phenylpyruvate; 3,4-Dihydroxybenzoate; Chorismate; Prephenate; D-Erythrose 4-phosphate; Quinate; D-Fructose 1,6-bisphosphate; L-Aspartate 4-semialdehyde; Indole; Shikimate; 3-Hydroxybenzoate; L-Arogenate; 3-Dehydroquinate; D-Fructose 1-phosphate; 3-(4-Hydroxyphenyl)pyruvate; 5-O-(1-Carboxyvinyl)-3-phosphoshikimate; 1-(2-Carboxyphenylamino)-1-deoxy-D-ribulose 5-phosphate; 3-Dehydroshikimate; Shikimate 3-phosphate; Indoleglycerol phosphate; N-(5-Phospho-D-ribosyl)anthranilate; 2-Dehydro-3-deoxy-D-arabino-heptonate 7-phosphate; 6-Deoxy-5-ketofructose 1-phosphate; 2-Amino-3,7-dideoxy-D-threo-hept-6-ulosonic acid; L-Homophenylalanine; 2-Oxo-4-phenylbutyric acid; 2-Benzylmalic acid; 3-Benzylmalic acid; (4R,5R)-4,5-Dihydroxycyclohexa-1(6),2-diene-1-carboxylate

Modules complete in this genome
- Shikimate pathway, phosphoenolpyruvate + erythrose-4P => chorismate (M00022)

Related pathways
- Glycolysis / Gluconeogenesis; Pentose phosphate pathway; Ubiquinone and other terpenoid-quinone biosynthesis; Tyrosine metabolism; Phenylalanine metabolism; Benzoate degradation; Tryptophan metabolism; Carbon fixation by Calvin cycle; Folate biosynthesis
